EMBL GEMs Colwellia piezophila ATCC BAA 637: Glycerophospholipid metabolism (part 1 of 2)
Organism: Colwellia piezophila ATCC BAA 637
194 reactions and 22 genes.
The model file names no subsystems; reactions are grouped by the subsystem or pathway that their identifiers have in BiGG, VMH, KEGG or MetaCyc, so a group may be only a fragment of its pathway.

reaction | equation | compartment | EC | gene rule | PMID
ACPPAT120: Acyl-(acyl carrier protein):phosphate acyltransferase (C12:0) | Dodecanoyl-ACP (n-C12:0ACP) + H+ + Phosphate -> Acyl carrier protein + Dodecanoly-phosphate (n-C12:0) | cytosol | - | WP_011043112.1 and WP_019027886.1 | -
APG3PAT120: Acyl-phosphate:glycerol-3-phosphate acyltransferase (C12:0) | Dodecanoly-phosphate (n-C12:0) + Glycerol 3-phosphate -> 1-dodecanoyl-sn-glycerol 3-phosphate + H+ + Phosphate | cytosol | - | WP_040357059.1 | -
AGPAT120: 1-tetradecanoyl-sn-glycerol 3-phosphate O-acyltransferase (n-C12:0) | 1-dodecanoyl-sn-glycerol 3-phosphate + Dodecanoyl-ACP (n-C12:0ACP) -> Acyl carrier protein + 1,2-didodecanoyl-sn-glycerol 3-phosphate | cytosol | 2.3.1.51 | WP_019026355.1 or WP_019029945.1 | -
DASYN120: CDP-diacylglycerol synthetase (n-C12:0) | CTP + H+ + 1,2-didodecanoyl-sn-glycerol 3-phosphate -> CDP-1,2-didodecanoylglycerol + Diphosphate | cytosol | 2.7.7.41 | WP_019027071.1 | -
PGSA120: Phosphatidylglycerol synthase (n-C12:0) | CDP-1,2-didodecanoylglycerol + Glycerol 3-phosphate -> CMP + H+ + Phosphatidylglycerophosphate (didodecanoyl, n-C12:0) | cytosol | 2.7.8.5 | WP_019026205.1 | -
PGPP120: Phosphatidylglycerol phosphate phosphatase (n-C14:0) | H2O + Phosphatidylglycerophosphate (didodecanoyl, n-C12:0) -> Phosphatidylglycerol (didodecanoyl, n-C12:0) + Phosphate | cytosol | 3.1.3.27 | WP_019027048.1 | -
PSSA120: Phosphatidylserine syntase (n-C12:0) | CDP-1,2-didodecanoylglycerol + L-Serine -> CMP + H+ + Phosphatidylserine (didodecanoyl, n-C12:0) | cytosol | 2.7.8.8 | WP_019026471.1 | -
PSD120: Phosphatidylserine decarboxylase (n-C12:0) | H+ + Phosphatidylserine (didodecanoyl, n-C12:0) -> CO2 + Phosphatidylethanolamine (didodecanoyl, n-C12:0) | cytosol | 4.1.1.65 | WP_040357074.1 | -
PAPA120: Phosphatidate phosphatase (n-C12:0) | H2O + 1,2-didodecanoyl-sn-glycerol 3-phosphate -> 1,2-Diacyl-sn-glycerol (didodecanoyl, n-C12:0) + Phosphate | cytosol | - | - | -
DAGK120: Diacylglycerol kinase (n-C12:0) | 1,2-Diacyl-sn-glycerol (didodecanoyl, n-C12:0) + ATP -> ADP + H+ + 1,2-didodecanoyl-sn-glycerol 3-phosphate | cytosol | - | WP_019026494.1 or WP_019028020.1 | -
APH120: Acylphosphatase (C12:0) | Dodecanoly-phosphate (n-C12:0) + H2O -> Dodecanoate (n-C12:0) + 2 H+ + Phosphate | cytosol | - | WP_026301391.1 | -
2AGPEAT120: 2-acyl-glycerophospho-ethanolamine acyltransferase (n-C12:0) | 2-Acyl-sn-glycero-3-phosphoethanolamine (n-C12:0) + ATP + Dodecanoate (n-C12:0) -> AMP + Phosphatidylethanolamine (didodecanoyl, n-C12:0) + Diphosphate | cytosol | - | WP_026301213.1 | -
2AGPGAT120: 2-acyl-glycerophospho-glycerol acyltransferase (n-C12:0) | 2-Acyl-sn-glycero-3-phosphoglycerol (n-C12:0) + ATP + Dodecanoate (n-C12:0) -> AMP + Phosphatidylglycerol (didodecanoyl, n-C12:0) + Diphosphate | cytosol | - | WP_026301213.1 | -
ACPPAT140: Acyl-(acyl carrier protein):phosphate acyltransferase (C14:0) | H+ + Myristoyl-ACP (n-C14:0ACP) + Phosphate -> Acyl carrier protein + Tetradecanoyl-phosphate (n-C14:0) | cytosol | - | WP_011043112.1 and WP_019027886.1 | -
APG3PAT140: Acyl-phosphate:glycerol-3-phosphate acyltransferase (C14:0) | Glycerol 3-phosphate + Tetradecanoyl-phosphate (n-C14:0) -> 1-tetradecanoyl-sn-glycerol 3-phosphate + H+ + Phosphate | cytosol | - | WP_040357059.1 | -
AGPAT140: 1-tetradecanoyl-sn-glycerol 3-phosphate O-acyltransferase (n-C14:0) | 1-tetradecanoyl-sn-glycerol 3-phosphate + Myristoyl-ACP (n-C14:0ACP) -> Acyl carrier protein + 1,2-ditetradecanoyl-sn-glycerol 3-phosphate | cytosol | 2.3.1.51 | WP_019026355.1 or WP_019029945.1 | -
DASYN140: CDP-diacylglycerol synthetase (n-C14:0) | CTP + H+ + 1,2-ditetradecanoyl-sn-glycerol 3-phosphate -> CDP-1,2-ditetradecanoylglycerol + Diphosphate | cytosol | 2.7.7.41 | WP_019027071.1 | -
PGSA140: Phosphatidylglycerol synthase (n-C14:0) | CDP-1,2-ditetradecanoylglycerol + Glycerol 3-phosphate -> CMP + H+ + Phosphatidylglycerophosphate (ditetradecanoyl, n-C14:0) | cytosol | - | WP_019026205.1 | -
PGPP140: Phosphatidylglycerol phosphate phosphatase (n-C14:0) | H2O + Phosphatidylglycerophosphate (ditetradecanoyl, n-C14:0) -> Phosphatidylglycerol (ditetradecanoyl, n-C14:0) + Phosphate | cytosol | - | WP_019027048.1 | -
PSSA140: Phosphatidylserine syntase (n-C14:0) | CDP-1,2-ditetradecanoylglycerol + L-Serine -> CMP + H+ + Phosphatidylserine (ditetradecanoyl, n-C14:0) | cytosol | - | WP_019026471.1 | -
PSD140: Phosphatidylserine decarboxylase (n-C14:0) | H+ + Phosphatidylserine (ditetradecanoyl, n-C14:0) -> CO2 + Phosphatidylethanolamine (ditetradecanoyl, n-C14:0) | cytosol | - | WP_040357074.1 | -
PAPA140: Phosphatidate phosphatase (n-C14:0) | H2O + 1,2-ditetradecanoyl-sn-glycerol 3-phosphate -> 1,2-Diacyl-sn-glycerol (ditetradecanoyl, n-C14:0) + Phosphate | cytosol | - | - | -
DAGK140: Diacylglycerol kinase (n-C14:0) | 1,2-Diacyl-sn-glycerol (ditetradecanoyl, n-C14:0) + ATP -> ADP + H+ + 1,2-ditetradecanoyl-sn-glycerol 3-phosphate | cytosol | - | WP_019026494.1 or WP_019028020.1 | -
APH140: Acylphosphatase (C14:0) | H2O + Tetradecanoyl-phosphate (n-C14:0) -> 2 H+ + Phosphate + Tetradecanoate (n-C14:0) | cytosol | - | WP_026301391.1 | -
2AGPEAT140: 2-acyl-glycerophospho-ethanolamine acyltransferase (n-C14:0) | 2-Acyl-sn-glycero-3-phosphoethanolamine (n-C14:0) + ATP + Tetradecanoate (n-C14:0) -> AMP + Phosphatidylethanolamine (ditetradecanoyl, n-C14:0) + Diphosphate | cytosol | - | WP_026301213.1 | -
2AGPGAT140: 2-acyl-glycerophospho-glycerol acyltransferase (n-C14:0) | 2-Acyl-sn-glycero-3-phosphoglycerol (n-C14:0) + ATP + Tetradecanoate (n-C14:0) -> AMP + Phosphatidylglycerol (ditetradecanoyl, n-C14:0) + Diphosphate | cytosol | - | WP_026301213.1 | -
ACPPAT141: Acyl-(acyl carrier protein):phosphate acyltransferase (C14:1) | H+ + Phosphate + Cis-tetradec-7-enoyl-[acyl-carrier protein] (n-C14:1) -> Acyl carrier protein + Tetradecanoyl-phosphate (n-C14:1) | cytosol | - | WP_011043112.1 and WP_019027886.1 | -
APG3PAT141: Acyl-phosphate:glycerol-3-phosphate acyltransferase (C14:1) | Glycerol 3-phosphate + Tetradecanoyl-phosphate (n-C14:1) -> 1-tetradec-7-enoyl-sn-glycerol 3-phosphate + H+ + Phosphate | cytosol | - | WP_040357059.1 | -
AGPAT141: 1-tetradec-7-enoyl-sn-glycerol 3-phosphate O-acyltransferase (n-C14:1) | 1-tetradec-7-enoyl-sn-glycerol 3-phosphate + Cis-tetradec-7-enoyl-[acyl-carrier protein] (n-C14:1) -> Acyl carrier protein + 1,2-ditetradec-7-enoyl-sn-glycerol 3-phosphate | cytosol | 2.3.1.51 | WP_019026355.1 or WP_019029945.1 | -
DASYN141: CDP-diacylglycerol synthetase (n-C14:1) | CTP + H+ + 1,2-ditetradec-7-enoyl-sn-glycerol 3-phosphate -> CDP-1,2-ditetradec-7-enoylglycerol + Diphosphate | cytosol | 2.7.7.41 | WP_019027071.1 | -
PGSA141: Phosphatidylglycerol synthase (n-C14:1) | CDP-1,2-ditetradec-7-enoylglycerol + Glycerol 3-phosphate -> CMP + H+ + Phosphatidylglycerophosphate (ditetradec-7-enoyl, n-C14:1) | cytosol | - | WP_019026205.1 | -
PGPP141: Phosphatidylglycerol phosphate phosphatase (n-C14:1) | H2O + Phosphatidylglycerophosphate (ditetradec-7-enoyl, n-C14:1) -> Phosphatidylglycerol (ditetradec-7-enoyl, n-C14:1) + Phosphate | cytosol | - | WP_019027048.1 | -
PSSA141: Phosphatidylserine syntase (n-C14:1) | CDP-1,2-ditetradec-7-enoylglycerol + L-Serine -> CMP + H+ + Phosphatidylserine (ditetradec-7-enoyl, n-C14:1) | cytosol | - | WP_019026471.1 | -
PSD141: Phosphatidylserine decarboxylase (n-C14:1) | H+ + Phosphatidylserine (ditetradec-7-enoyl, n-C14:1) -> CO2 + Phosphatidylethanolamine (ditetradec-7-enoyl, n-C14:1) | cytosol | - | WP_040357074.1 | -
PAPA141: Phosphatidate phosphatase (n-C14:1) | H2O + 1,2-ditetradec-7-enoyl-sn-glycerol 3-phosphate -> 1,2-Diacyl-sn-glycerol (ditetradec-7-enoyl, n-C14:1) + Phosphate | cytosol | - | - | -
DAGK141: Diacylglycerol kinase (n-C14:1) | 1,2-Diacyl-sn-glycerol (ditetradec-7-enoyl, n-C14:1) + ATP -> ADP + H+ + 1,2-ditetradec-7-enoyl-sn-glycerol 3-phosphate | cytosol | - | WP_019026494.1 or WP_019028020.1 | -
APH141: Acylphosphatase (C14:1) | H2O + Tetradecanoyl-phosphate (n-C14:1) -> 2 H+ + Phosphate + Tetradecenoate (n-C14:1) | cytosol | - | WP_026301391.1 | -
2AGPEAT141: 2-acyl-glycerophospho-ethanolamine acyltransferase (n-C14:1) | 2-Acyl-sn-glycero-3-phosphoethanolamine (n-C14:1) + ATP + Tetradecenoate (n-C14:1) -> AMP + Phosphatidylethanolamine (ditetradec-7-enoyl, n-C14:1) + Diphosphate | cytosol | - | WP_026301213.1 | -
2AGPGAT141: 2-acyl-glycerophospho-glycerol acyltransferase (n-C14:1) | 2-Acyl-sn-glycero-3-phosphoglycerol (n-C14:1) + ATP + Tetradecenoate (n-C14:1) -> AMP + Phosphatidylglycerol (ditetradec-7-enoyl, n-C14:1) + Diphosphate | cytosol | - | WP_026301213.1 | -
ACPPAT160: Acyl-(acyl carrier protein):phosphate acyltransferase (C16:0) | H+ + Palmitoyl-ACP (n-C16:0ACP) + Phosphate -> Acyl carrier protein + Hexadecanoyl-phosphate (n-C16:0) | cytosol | - | WP_011043112.1 and WP_019027886.1 | -
APG3PAT160: Acyl-phosphate:glycerol-3-phosphate acyltransferase (C16:0) | Glycerol 3-phosphate + Hexadecanoyl-phosphate (n-C16:0) -> 1-hexadecanoyl-sn-glycerol 3-phosphate + H+ + Phosphate | cytosol | - | WP_040357059.1 | -
AGPAT160: 1-hexadecanoyl-sn-glycerol 3-phosphate O-acyltransferase (n-C16:0) | 1-hexadecanoyl-sn-glycerol 3-phosphate + Palmitoyl-ACP (n-C16:0ACP) -> Acyl carrier protein + 1,2-dihexadecanoyl-sn-glycerol 3-phosphate | cytosol | 2.3.1.51 | WP_019026355.1 or WP_019029945.1 | -
DASYN160: CDP-diacylglycerol synthetase (n-C16:0) | CTP + H+ + 1,2-dihexadecanoyl-sn-glycerol 3-phosphate -> CDP-1,2-dihexadecanoylglycerol + Diphosphate | cytosol | 2.7.7.41 | WP_019027071.1 | -
CDPPT160 | CDP-1,2-dihexadecanoylglycerol + Myo-Inositol -> CMP + H+ + Phosphatidyl 1D myo inositol | cytosol | - | - | -
PGSA160: Phosphatidylglycerol synthase (n-C16:0) | CDP-1,2-dihexadecanoylglycerol + Glycerol 3-phosphate -> CMP + H+ + Phosphatidylglycerophosphate (dihexadecanoyl, n-C16:0) | cytosol | 2.7.8.5 | WP_019026205.1 | -
PGPP160: Phosphatidylglycerol phosphate phosphatase (n-C16:0) | H2O + Phosphatidylglycerophosphate (dihexadecanoyl, n-C16:0) -> Phosphatidylglycerol (dihexadecanoyl, n-C16:0) + Phosphate | cytosol | 3.1.3.27 | WP_019027048.1 | -
PSSA160: Phosphatidylserine syntase (n-C16:0) | CDP-1,2-dihexadecanoylglycerol + L-Serine -> CMP + H+ + Phosphatidylserine (dihexadecanoyl, n-C16:0) | cytosol | 2.7.8.8 | WP_019026471.1 | -
PSD160: Phosphatidylserine decarboxylase (n-C16:0) | H+ + Phosphatidylserine (dihexadecanoyl, n-C16:0) -> CO2 + Phosphatidylethanolamine (dihexadecanoyl, n-C16:0) | cytosol | 4.1.1.65 | WP_040357074.1 | -
APH160: Acylphosphatase (C16:0) | H2O + Hexadecanoyl-phosphate (n-C16:0) -> 2 H+ + Hexadecanoate (n-C16:0) + Phosphate | cytosol | - | WP_026301391.1 | -
2AGPEAT160: 2-acyl-glycerophospho-ethanolamine acyltransferase (n-C16:0) | 2-Acyl-sn-glycero-3-phosphoethanolamine (n-C16:0) + ATP + Hexadecanoate (n-C16:0) -> AMP + Phosphatidylethanolamine (dihexadecanoyl, n-C16:0) + Diphosphate | cytosol | 2.3.1.40 | WP_026301213.1 | -
2AGPGAT160: 2-acyl-glycerophospho-glycerol acyltransferase (n-C16:0) | 2-Acyl-sn-glycero-3-phosphoglycerol (n-C16:0) + ATP + Hexadecanoate (n-C16:0) -> AMP + Phosphatidylglycerol (dihexadecanoyl, n-C16:0) + Diphosphate | cytosol | - | WP_026301213.1 | -
ACPPAT161: Acyl-(acyl carrier protein):phosphate acyltransferase (C16:1) | H+ + Cis-hexadec-9-enoyl-[acyl-carrier protein] (n-C16:1) + Phosphate -> Acyl carrier protein + Hexadecanoyl-phosphate (n-C16:1) | cytosol | - | WP_011043112.1 and WP_019027886.1 | -
APG3PAT161: Acyl-phosphate:glycerol-3-phosphate acyltransferase (C16:1) | Glycerol 3-phosphate + Hexadecanoyl-phosphate (n-C16:1) -> 1-hexadec-9-enoyl-sn-glycerol 3-phosphate + H+ + Phosphate | cytosol | - | WP_040357059.1 | -
AGPAT161: 1-hexadec-7-enoyl-sn-glycerol 3-phosphate O-acyltransferase (n-C16:1) | 1-hexadec-9-enoyl-sn-glycerol 3-phosphate + Cis-hexadec-9-enoyl-[acyl-carrier protein] (n-C16:1) -> Acyl carrier protein + 1,2-dihexadec-9-enoyl-sn-glycerol 3-phosphate | cytosol | 2.3.1.51 | WP_019026355.1 or WP_019029945.1 | -
DASYN161: CDP-diacylglycerol synthetase (n-C16:1) | CTP + H+ + 1,2-dihexadec-9-enoyl-sn-glycerol 3-phosphate -> CDP-1,2-dihexadec-9-enoylglycerol + Diphosphate | cytosol | 2.7.7.41 | WP_019027071.1 | -
PGSA161: Phosphatidylglycerol synthase (n-C16:1) | CDP-1,2-dihexadec-9-enoylglycerol + Glycerol 3-phosphate -> CMP + H+ + Phosphatidylglycerophosphate (dihexadec-9-enoyl, n-C16:1) | cytosol | 2.7.8.5 | WP_019026205.1 | -
PGPP161: Phosphatidylglycerol phosphate phosphatase (n-C16:1) | H2O + Phosphatidylglycerophosphate (dihexadec-9-enoyl, n-C16:1) -> Phosphatidylglycerol (dihexadec-9-enoyl, n-C16:1) + Phosphate | cytosol | 3.1.3.27 | WP_019027048.1 | -
PSSA161: Phosphatidylserine syntase (n-C16:1) | CDP-1,2-dihexadec-9-enoylglycerol + L-Serine -> CMP + H+ + Phosphatidylserine (dihexadec-9-enoyl, n-C16:1) | cytosol | 2.7.8.8 | WP_019026471.1 | -
PSD161: Phosphatidylserine decarboxylase (n-C16:1) | H+ + Phosphatidylserine (dihexadec-9-enoyl, n-C16:1) -> CO2 + Phosphatidylethanolamine (dihexadec-9enoyl, n-C16:1) | cytosol | 4.1.1.65 | WP_040357074.1 | -
PAPA161: Phosphatidate phosphatase (n-C16:1) | H2O + 1,2-dihexadec-9-enoyl-sn-glycerol 3-phosphate -> 1,2-Diacyl-sn-glycerol (dihexadec-9-enoyl, n-C16:1) + Phosphate | cytosol | - | - | -
DAGK161: Diacylglycerol kinase (n-C16:1) | 1,2-Diacyl-sn-glycerol (dihexadec-9-enoyl, n-C16:1) + ATP -> ADP + H+ + 1,2-dihexadec-9-enoyl-sn-glycerol 3-phosphate | cytosol | - | WP_019026494.1 or WP_019028020.1 | -
APH161: Acylphosphatase (C16:1) | H2O + Hexadecanoyl-phosphate (n-C16:1) -> 2 H+ + Hexadecenoate (n-C16:1) + Phosphate | cytosol | - | WP_026301391.1 | -
2AGPEAT161: 2-acyl-glycerophospho-ethanolamine acyltransferase (n-C16:1) | 2-Acyl-sn-glycero-3-phosphoethanolamine (n-C16:1) + ATP + Hexadecenoate (n-C16:1) -> AMP + Phosphatidylethanolamine (dihexadec-9enoyl, n-C16:1) + Diphosphate | cytosol | - | WP_026301213.1 | -
2AGPGAT161: 2-acyl-glycerophospho-glycerol acyltransferase (n-C16:1) | 2-Acyl-sn-glycero-3-phosphoglycerol (n-C16:1) + ATP + Hexadecenoate (n-C16:1) -> AMP + Phosphatidylglycerol (dihexadec-9-enoyl, n-C16:1) + Diphosphate | cytosol | - | WP_026301213.1 | -
ACPPAT180: Acyl-(acyl carrier protein):phosphate acyltransferase (C18:0) | H+ + Octadecanoyl-ACP (n-C18:0ACP) + Phosphate -> Acyl carrier protein + Octadecanoyl-phosphate (n-C18:0) | cytosol | - | WP_011043112.1 and WP_019027886.1 | -
APG3PAT180: Acyl-phosphate:glycerol-3-phosphate acyltransferase (C18:0) | Glycerol 3-phosphate + Octadecanoyl-phosphate (n-C18:0) -> 1-octadecanoyl-sn-glycerol 3-phosphate + H+ + Phosphate | cytosol | - | WP_040357059.1 | -
AGPAT180: 1-octadecanoyl-sn-glycerol 3-phosphate O-acyltransferase (n-C18:0) | 1-octadecanoyl-sn-glycerol 3-phosphate + Octadecanoyl-ACP (n-C18:0ACP) -> Acyl carrier protein + 1,2-dioctadecanoyl-sn-glycerol 3-phosphate | cytosol | 2.3.1.51 | WP_019026355.1 or WP_019029945.1 | -
DASYN180: CDP-diacylglycerol synthetase (n-C18:0) | CTP + H+ + 1,2-dioctadecanoyl-sn-glycerol 3-phosphate -> CDP-1,2-dioctadecanoylglycerol + Diphosphate | cytosol | 2.7.7.41 | WP_019027071.1 | -
PGSA180: Phosphatidylglycerol synthase (n-C18:0) | CDP-1,2-dioctadecanoylglycerol + Glycerol 3-phosphate -> CMP + H+ + Phosphatidylglycerophosphate (dioctadecanoyl, n-C18:0) | cytosol | 2.7.8.5 | WP_019026205.1 | -
PGPP180: Phosphatidylglycerol phosphate phosphatase (n-C18:0) | H2O + Phosphatidylglycerophosphate (dioctadecanoyl, n-C18:0) -> Phosphatidylglycerol (dioctadecanoyl, n-C18:0) + Phosphate | cytosol | 3.1.3.27 | WP_019027048.1 | -
PSSA180: Phosphatidylserine syntase (n-C18:0) | CDP-1,2-dioctadecanoylglycerol + L-Serine -> CMP + H+ + Phosphatidylserine (dioctadecanoyl, n-C18:0) | cytosol | 2.7.8.8 | WP_019026471.1 | -
PSD180: Phosphatidylserine decarboxylase (n-C18:0) | H+ + Phosphatidylserine (dioctadecanoyl, n-C18:0) -> CO2 + Phosphatidylethanolamine (dioctadecanoyl, n-C18:0) | cytosol | 4.1.1.65 | WP_040357074.1 | -
PAPA180: Phosphatidate phosphatase (n-C18:0) | H2O + 1,2-dioctadecanoyl-sn-glycerol 3-phosphate -> 1,2-Diacyl-sn-glycerol (dioctadecanoyl, n-C18:0) + Phosphate | cytosol | - | - | -
DAGK180: Diacylglycerol kinase (n-C18:0) | 1,2-Diacyl-sn-glycerol (dioctadecanoyl, n-C18:0) + ATP -> ADP + H+ + 1,2-dioctadecanoyl-sn-glycerol 3-phosphate | cytosol | - | WP_019026494.1 or WP_019028020.1 | -
APH180: Acylphosphatase (C18:0) | H2O + Octadecanoyl-phosphate (n-C18:0) -> 2 H+ + Octadecanoate (n-C18:0) + Phosphate | cytosol | - | WP_026301391.1 | -
2AGPEAT180: 2-acyl-glycerophospho-ethanolamine acyltransferase (n-C18:0) | 2-Acyl-sn-glycero-3-phosphoethanolamine (n-C18:0) + ATP + Octadecanoate (n-C18:0) -> AMP + Phosphatidylethanolamine (dioctadecanoyl, n-C18:0) + Diphosphate | cytosol | 2.3.1.40 | WP_026301213.1 | -
2AGPGAT180: 2-acyl-glycerophospho-glycerol acyltransferase (n-C18:0) | 2-Acyl-sn-glycero-3-phosphoglycerol (n-C18:0) + ATP + Octadecanoate (n-C18:0) -> AMP + Phosphatidylglycerol (dioctadecanoyl, n-C18:0) + Diphosphate | cytosol | - | WP_026301213.1 | -
ACPPAT181: Acyl-(acyl carrier protein):phosphate acyltransferase (C18:1) | H+ + Cis-octadec-11-enoyl-[acyl-carrier protein] (n-C18:1) + Phosphate -> Acyl carrier protein + Octadecanoyl-phosphate (n-C18:1) | cytosol | - | WP_011043112.1 and WP_019027886.1 | -
APG3PAT181: Acyl-phosphate:glycerol-3-phosphate acyltransferase (C18:1) | Glycerol 3-phosphate + Octadecanoyl-phosphate (n-C18:1) -> 1-octadec-11-enoyl-sn-glycerol 3-phosphate + H+ + Phosphate | cytosol | - | WP_040357059.1 | -
AGPAT181: 1-octadec-7-enoyl-sn-glycerol 3-phosphate O-acyltransferase (n-C18:1) | 1-octadec-11-enoyl-sn-glycerol 3-phosphate + Cis-octadec-11-enoyl-[acyl-carrier protein] (n-C18:1) -> Acyl carrier protein + 1,2-dioctadec-11-enoyl-sn-glycerol 3-phosphate | cytosol | 2.3.1.51 | WP_019026355.1 or WP_019029945.1 | -
DASYN181: CDP-diacylglycerol synthetase (n-C18:1) | CTP + H+ + 1,2-dioctadec-11-enoyl-sn-glycerol 3-phosphate -> CDP-1,2-dioctadec-11-enoylglycerol + Diphosphate | cytosol | 2.7.7.41 | WP_019027071.1 | -
PGSA181: Phosphatidylglycerol synthase (n-C18:1) | CDP-1,2-dioctadec-11-enoylglycerol + Glycerol 3-phosphate -> CMP + H+ + Phosphatidylglycerophosphate (dioctadec-11-enoyl, n-C18:1) | cytosol | 2.7.8.5 | WP_019026205.1 | -
PGPP181: Phosphatidylglycerol phosphate phosphatase (n-C18:1) | H2O + Phosphatidylglycerophosphate (dioctadec-11-enoyl, n-C18:1) -> Phosphatidylglycerol (dioctadec-11-enoyl, n-C18:1) + Phosphate | cytosol | 3.1.3.27 | WP_019027048.1 | -
PSSA181: Phosphatidylserine syntase (n-C18:1) | CDP-1,2-dioctadec-11-enoylglycerol + L-Serine -> CMP + H+ + Phosphatidylserine (dioctadec-11-enoyl, n-C18:1) | cytosol | 2.7.8.8 | WP_019026471.1 | -
PSD181: Phosphatidylserine decarboxylase (n-C18:1) | H+ + Phosphatidylserine (dioctadec-11-enoyl, n-C18:1) -> CO2 + Phosphatidylethanolamine (dioctadec-11-enoyl, n-C18:1) | cytosol | 4.1.1.65 | WP_040357074.1 | -
PAPA181: Phosphatidate phosphatase (n-C18:1) | H2O + 1,2-dioctadec-11-enoyl-sn-glycerol 3-phosphate -> 1,2-Diacyl-sn-glycerol (dioctadec-11-enoyl, n-C18:1) + Phosphate | cytosol | - | - | -
DAGK181: Diacylglycerol kinase (n-C18:1) | 1,2-Diacyl-sn-glycerol (dioctadec-11-enoyl, n-C18:1) + ATP -> ADP + H+ + 1,2-dioctadec-11-enoyl-sn-glycerol 3-phosphate | cytosol | - | WP_019026494.1 or WP_019028020.1 | -
APH181: Acylphosphatase (C18:1) | H2O + Octadecanoyl-phosphate (n-C18:1) -> 2 H+ + Octadecenoate (n-C18:1) + Phosphate | cytosol | - | WP_026301391.1 | -
2AGPEAT181: 2-acyl-glycerophospho-ethanolamine acyltransferase (n-C18:1) | 2-Acyl-sn-glycero-3-phosphoethanolamine (n-C18:1) + ATP + Octadecenoate (n-C18:1) -> AMP + Phosphatidylethanolamine (dioctadec-11-enoyl, n-C18:1) + Diphosphate | cytosol | - | WP_026301213.1 | -
2AGPGAT181: 2-acyl-glycerophospho-glycerol acyltransferase (n-C18:1) | 2-Acyl-sn-glycero-3-phosphoglycerol (n-C18:1) + ATP + Octadecenoate (n-C18:1) -> AMP + Phosphatidylglycerol (dioctadec-11-enoyl, n-C18:1) + Diphosphate | cytosol | - | WP_026301213.1 | -
DAGK160: Diacylglycerol kinase (n-C16:0) | 1,2-Diacyl-sn-glycerol (dihexadecanoyl, n-C16:0) + ATP -> ADP + H+ + 1,2-dihexadecanoyl-sn-glycerol 3-phosphate | cytosol | 2.7.1.107 | WP_019026494.1 or WP_019028020.1 | -
LPLIPAL2A120: Lysophospholipase L2 (2-acylglycerophosphotidate, n-C12:0) | 2-dodecanoyl-sn-glycerol 3-phosphate + H2O -> Dodecanoate (n-C12:0) + Glycerol 3-phosphate + 2 H+ | cytosol | 3.1.1.5 | WP_019027127.1 | -
G3PAT120: Glycerol-3-phosphate acyltransferase (C12:0) | Dodecanoyl-ACP (n-C12:0ACP) + Glycerol 3-phosphate -> 1-dodecanoyl-sn-glycerol 3-phosphate + Acyl carrier protein | cytosol | 2.3.1.15 | WP_019029701.1 or (WP_011043112.1 and WP_019029701.1) | -
G3PAT140: Glycerol-3-phosphate acyltransferase (C14:0) | Glycerol 3-phosphate + Myristoyl-ACP (n-C14:0ACP) -> 1-tetradecanoyl-sn-glycerol 3-phosphate + Acyl carrier protein | cytosol | 2.3.1.15 | WP_019029701.1 or (WP_011043112.1 and WP_019029701.1) | -
G3PAT141: Glycerol-3-phosphate acyltransferase (C14:1) | Glycerol 3-phosphate + Cis-tetradec-7-enoyl-[acyl-carrier protein] (n-C14:1) -> 1-tetradec-7-enoyl-sn-glycerol 3-phosphate + Acyl carrier protein | cytosol | 2.3.1.15 | WP_019029701.1 or (WP_011043112.1 and WP_019029701.1) | -
G3PAT160: Glycerol-3-phosphate acyltransferase (C16:0) | Glycerol 3-phosphate + Palmitoyl-ACP (n-C16:0ACP) -> 1-hexadecanoyl-sn-glycerol 3-phosphate + Acyl carrier protein | cytosol | 2.3.1.15 | WP_019029701.1 or (WP_011043112.1 and WP_019029701.1) | -
G3PAT161: Glycerol-3-phosphate acyltransferase (C16:1) | Glycerol 3-phosphate + Cis-hexadec-9-enoyl-[acyl-carrier protein] (n-C16:1) -> 1-hexadec-9-enoyl-sn-glycerol 3-phosphate + Acyl carrier protein | cytosol | 2.3.1.15 | WP_019029701.1 or (WP_011043112.1 and WP_019029701.1) | -
G3PAT180: Glycerol-3-phosphate acyltransferase (C18:0) | Glycerol 3-phosphate + Octadecanoyl-ACP (n-C18:0ACP) -> 1-octadecanoyl-sn-glycerol 3-phosphate + Acyl carrier protein | cytosol | 2.3.1.15 | WP_019029701.1 or (WP_011043112.1 and WP_019029701.1) | -
G3PAT181: Glycerol-3-phosphate acyltransferase (C18:1) | Glycerol 3-phosphate + Cis-octadec-11-enoyl-[acyl-carrier protein] (n-C18:1) -> 1-octadec-11-enoyl-sn-glycerol 3-phosphate + Acyl carrier protein | cytosol | 2.3.1.15 | WP_019029701.1 or (WP_011043112.1 and WP_019029701.1) | -
G3PD1: Glycerol-3-phosphate dehydrogenase (NAD) | Glycerol 3-phosphate + NAD+ <-> Dihydroxyacetone phosphate + H+ + NADH | cytosol | 1.1.1.94 | WP_019029103.1 | -
G3PD2_1: Glycerol-3-phosphate dehydrogenase (NADP) | Dihydroxyacetone phosphate + H+ + NADPH -> Glycerol 3-phosphate + NADP+ | cytosol | 1.1.1.94 | WP_019027130.1 | -
LPLIPAL2A140: Lysophospholipase L2 (2-acylglycerophosphotidate, n-C14:0) | 2-tetradecanoyl-sn-glycerol 3-phosphate + H2O -> Glycerol 3-phosphate + 2 H+ + Tetradecanoate (n-C14:0) | cytosol | 3.1.1.5 | WP_019027127.1 | -
LPLIPAL2A141: Lysophospholipase L2 (2-acylglycerophosphotidate, n-C14:1) | 2-tetradec-7-enoyl-sn-glycerol 3-phosphate + H2O -> Glycerol 3-phosphate + 2 H+ + Tetradecenoate (n-C14:1) | cytosol | 3.1.1.5 | WP_019027127.1 | -